L-proline biosynthesis in Cohnella cholangitidis

Class: Amino-acid biosynthesis. Proteins placed by automatic annotation (unreviewed entries).

Sub-pathway: L-glutamate 5-semialdehyde from L-glutamate
Step 1 of 2: glutamate 5-kinase (EC 2.7.2.11). Genes: proB (FPL14_27130, A0A7G5C5E6)
  L-glutamate + ATP = L-glutamyl 5-phosphate + ADP [RHEA:14877]
Step 2 of 2: glutamate-5-semialdehyde dehydrogenase (EC 1.2.1.41). Genes: proA (FPL14_27125, A0A7G5C5E5)
  L-glutamate 5-semialdehyde + phosphate + NADP(+) = L-glutamyl 5-phosphate + NADPH + H(+) [RHEA:19541]

Sub-pathway: L-proline from L-glutamate 5-semialdehyde
Step 1 of 1: pyrroline-5-carboxylate reductase (EC 1.5.1.2). Genes: proC (FPL14_27120, A0A7G5C5E4)
  L-proline + NAD(+) = (S)-1-pyrroline-5-carboxylate + NADH + 2 H(+) [RHEA:14105]
  L-proline + NADP(+) = (S)-1-pyrroline-5-carboxylate + NADPH + 2 H(+) [RHEA:14109]
Step 1 of 1: pyrroline-5-carboxylate reductase (EC 1.5.1.2). Genes: proC (FPL14_04085, A0A7G5BU38)
  L-proline + NADP(+) = (S)-1-pyrroline-5-carboxylate + NADPH + 2 H(+) [RHEA:14109]
  L-proline + NAD(+) = (S)-1-pyrroline-5-carboxylate + NADH + 2 H(+) [RHEA:14105]
